pyridoxal 5'-phosphate biosynthesis II

Organism: Brassica rapa ssp. Pekinensis
Source: ChinesecabbageCyc enzyme list, placed on PMN pathways by enzyme name (computationally predicted pathway/genome database)

Reaction steps:
1. aldehydo-D-ribose 5-phosphate + D-glyceraldehyde 3-phosphate + L-glutamine => H+ + pyridoxal 5'-phosphate + L-glutamate + phosphate + 3 H2O (EC 4.3.3.6; RXN-11322)
   enzyme: pyridoxal 5'-phosphate synthase, encoded by BRAA04G028240.3.5C, BRAA10G018330.3.5C, BRAA01G037440.3.5C, BRAA02G000250.3.5C, BRAA03G000070.3.5C

Genes (5): BRAA04G028240.3.5C, BRAA10G018330.3.5C, BRAA01G037440.3.5C, BRAA02G000250.3.5C, BRAA03G000070.3.5C

Identifier: PWY-6466
Synonyms: vitamin B6 biosynthesis
Pathway class: Vitamin B6 Biosynthesis
Linked pathways: pyridoxal 5'-phosphate -> 4-amino-2-methyl-5-diphosphomethylpyrimidine biosynthesis II; D-glyceraldehyde 3-phosphate -> Glycolysis; D-ribose 5-phosphate -> pentose phosphate pathway (non-oxidative branch); L-glutamine -> L-glutamine biosynthesis I
Evidence in the reference record: experimental
References: PMID 20919991, 15771487, 16157873, 19523954, 14764090, 12271461, 12649274, 9791124

Summary (from the reference record of this pathway):
Pyridoxal-5'-phosphate (PLP, vitamin B6) is an essential cofactor in all living systems [PMID 7748903]. It plays an important role in amino acid and carbohydrate metabolism and has also been implicated in singlet oxygen resistance [PMID 11701851]. Some anaerobic bacteria, such as E. coli, synthsize pyridoxal 5'-phosphate from D-erythrose-4-phosphate and 1-deoxy-D-xylulose 5-phosphate in a multistep pathway, as described in pyridoxal 5'-phosphate biosynthesis I in MetaCyc. However, most bacteria, as well as archaebacteria, fungi, and plants synthesize PLP in a single complex reaction, as described in here. The reaction is catalyzed by the pyridoxal 5'-phosphate synthase complex, a dimeric complex that includes two different subunits [PMID 16030023]. The glutamine hydrolase subunit (encoded by pdxT) catalyzes the hydrolysis of L-glutamine, producing L-glutamate and ammonia [PMID 14585832]. The ammonia is not released from the enzyme - instead, it is channeled to the active site of the synthase subunit (pdxS) by a 100Å tunnel. The synthase subunit (Pdx1, pdxS) condenses the ammonium with D-ribose-5-phosphate and D-glyceraldehyde-3-phosphate in a complex series of reactions and produces pyridoxal 5'-phosphate [PMID 18271580]. The purified proteins have been used in vitro in a reconstituted system [PMID 15771487], and a detailed model for the enzyme's mechanism has been suggested [PMID 17189272, 18271580, 18260082, 18516049].
